Pentose phosphate pathway in Paludisphaera borealis PX4
Subsystem of EMBL GEMs Paludisphaera borealis PX4, a genome-scale metabolic model of Paludisphaera borealis PX4. It holds 13 reactions and 14 genes.
The model file names no subsystems; reactions are grouped by the subsystem or pathway that their identifiers have in BiGG, VMH, KEGG or MetaCyc, so a group may be only a fragment of its pathway.

- NADP+ + Beta D glucose 6 phosphate -> 6-phospho-D-glucono-1,5-lactone + H+ + NADPH in the cytosol. Beta-D-Glucose-6-phosphate NADP+ 1-oxoreductase (EC 1.1.1.49), encoded by WP_076350850.1.
- D-Glucose 6-phosphate + NADP+ <-> 6-phospho-D-glucono-1,5-lactone + H+ + NADPH in the cytosol. Glucose 6-phosphate dehydrogenase (EC 1.1.1.49), encoded by WP_076343226.1 or WP_076350850.1.
- 6-phospho-D-glucono-1,5-lactone + H2O -> 6-Phospho-D-gluconate + H+ in the cytosol. 6-phosphogluconolactonase (EC 3.1.1.31), encoded by WP_099091995.1.
- 6-Phospho-D-gluconate -> 2-Dehydro-3-deoxy-D-gluconate 6-phosphate + H2O in the cytosol. 6-phosphogluconate dehydratase (EC 4.2.1.12), encoded by WP_076345670.1.
- 2-Dehydro-3-deoxy-D-gluconate 6-phosphate -> Glyceraldehyde 3-phosphate + Pyruvate in the cytosol. 2-dehydro-3-deoxy-phosphogluconate aldolase (EC 4.1.2.55), encoded by WP_076346598.1.
- Glyceraldehyde 3-phosphate + Sedoheptulose 7-phosphate <-> D-Erythrose 4-phosphate + D-Fructose 6-phosphate in the cytosol. Transaldolase (EC 2.2.1.2), encoded by WP_076343367.1 or WP_076343696.1.
- Sedoheptulose 1,7-bisphosphate <-> Dihydroxyacetone phosphate + D-Erythrose 4-phosphate in the cytosol. Sedoheptulose 1,7-bisphosphate D-glyceraldehyde-3-phosphate-lyase (EC 4.1.2.13), encoded by WP_083712679.1.
- D-Erythrose 4-phosphate + D-Xylulose 5-phosphate <-> D-Fructose 6-phosphate + Glyceraldehyde 3-phosphate in the cytosol. Transketolase (EC 2.2.1.1), encoded by WP_099092124.1.
- Alpha-D-Ribose 5-phosphate + D-Xylulose 5-phosphate <-> Glyceraldehyde 3-phosphate + Sedoheptulose 7-phosphate in the cytosol. Transketolase (EC 2.2.1.1), encoded by WP_099092124.1.
- ATP + Sedoheptulose 7-phosphate -> ADP + H+ + Sedoheptulose 1,7-bisphosphate in the cytosol. Phosphofructokinase (s7p) (EC 2.7.1.11), encoded by WP_076342981.1.
- 6-Phospho-D-gluconate + NADP+ -> CO2 + NADPH + D-Ribulose 5-phosphate in the cytosol. Phosphogluconate dehydrogenase (EC 1.1.1.44), encoded by WP_076343227.1 or WP_076344888.1.
- D-Ribulose 5-phosphate <-> D-Xylulose 5-phosphate in the cytosol. Ribulose 5-phosphate 3-epimerase (EC 5.1.3.1), encoded by WP_076347605.1.
- Alpha-D-Ribose 5-phosphate <-> D-Ribulose 5-phosphate in the cytosol. Ribose-5-phosphate isomerase (EC 5.3.1.6), encoded by WP_076350818.1.